One subsystem of 2663847.3 (emmamglass/ProbioticsAndWomensHealth), a genome-scale metabolic model of Arsenicicoccus cauae: 5 reactions and 9 genes.
The model file names no subsystems; reactions are grouped by the subsystem or pathway that their identifiers have in BiGG, VMH, KEGG or MetaCyc, so a group may be only a fragment of its pathway.
Gene identifiers with a prefix, such as ars:ADJ73_10010, appear to be sequence matches in KEGG and can belong to other species.

1. ATP:streptomycin 6-phosphotransferase, EC 2.7.1.72
   Streptomycin + ATP <=> Streptomycin 6-phosphate + ADP + H+  (cytosol)
   Genes: ars:ADJ73_10010

2. Dtdp-Glucose 4,6-Dehydratase, EC 4.2.1.46
   dTDPglucose => dTDP-4-oxo-6-deoxy-D-glucose + H2O  (cytosol)
   Genes: hma:rrnAC2178 or mta:Moth_0751

3. Hexokinase, EC 2.7.1.1, 2.7.1.2
   ATP + D-Glucose <=> ADP + H+ + D-glucose-6-phosphate  (cytosol)
   Genes: art:Arth_0580 or ars:ADJ73_13555 or ars:ADJ73_13560 or psuu:Psuf_072710

4. Myo-Inositol-1(Or 4)-Monophosphatase, EC 3.1.3.25
   Inositol 3-phosphate + H2O => Phosphate + L-Inositol  (cytosol)
   Genes: ars:ADJ73_15580

5. Dtdp-4-Dehydrorhamnose Reductase, EC 1.1.1.133
   dTDP-4-oxo-L-rhamnose + NADPH + H+ <=> dTDP-rhamnose + NADP  (cytosol)
   Genes: snr:SNOUR_09470

Genes: ars:ADJ73_10010, hma:rrnAC2178, mta:Moth_0751, art:Arth_0580, ars:ADJ73_13555, ars:ADJ73_13560, psuu:Psuf_072710, ars:ADJ73_15580, snr:SNOUR_09470

Subsystem: Streptomycin biosynthesis